A KEGG organism pathway
Organism: Carassius gibelio (silver crucian carp) (Eukaryotes > Animals > Fishes > Cypriniformes) (part 2 of 2)
Derived from the reference map by orthology, which does not show that the pathway is active here.

## Genes
* 127972336: P2Y purinoceptor 12-like [K04298]
* 128028666: P2Y purinoceptor 12-like [K04298]
* 127972180: P2Y purinoceptor 14-like [K04299]
* 127973106: P2Y purinoceptor 14-like [K04299]
* 127973109: P2Y purinoceptor 14-like [K04299]
* 128028715: P2Y purinoceptor 14-like [K04299]
* 128028717: P2Y purinoceptor 14-like [K04299]
* 127948750: cAMP-dependent protein kinase catalytic subunit alpha-like [K04345; EC 2.7.11.11]
* prkacbb (127951130): protein kinase, cAMP-dependent, catalytic, beta b [K04345; EC 2.7.11.11]
* 127952862: cAMP-dependent protein kinase catalytic subunit alpha isoform X1 [K04345; EC 2.7.11.11]
* 127953664: cAMP-dependent protein kinase catalytic subunit alpha-like isoform X1 [K04345; EC 2.7.11.11]
* 127967775: cAMP-dependent protein kinase catalytic subunit alpha-like [K04345; EC 2.7.11.11]
* 128017857: cAMP-dependent protein kinase catalytic subunit alpha-like [K04345; EC 2.7.11.11]
* 128022625: cAMP-dependent protein kinase catalytic subunit alpha-like [K04345; EC 2.7.11.11]
* 128024411: cAMP-dependent protein kinase catalytic subunit beta-like [K04345; EC 2.7.11.11]
* gng12a (127951423): guanine nucleotide-binding protein G(I)/G(S)/G(O) subunit gamma-12a [K04347]
* 127959903: guanine nucleotide-binding protein G(I)/G(S)/G(O) subunit gamma-12-like [K04347]
* 128015516: guanine nucleotide-binding protein G(I)/G(S)/G(O) subunit gamma-12-like [K04347]
* 128026530: guanine nucleotide-binding protein G(I)/G(S)/G(O) subunit gamma-12-like [K04347]
* 127934438: guanine nucleotide-binding protein G(o) subunit alpha isoform X1 [K04534]
* 127962736: guanine nucleotide-binding protein G(o) subunit alpha-like [K04534]
* 127977045: guanine nucleotide-binding protein G(o) subunit alpha isoform X1 [K04534]
* 128017003: guanine nucleotide-binding protein G(o) subunit alpha-like [K04534]
* 127959371: guanine nucleotide-binding protein G(I)/G(S)/G(T) subunit beta-1-like [K04536]
* gnb1a (127963187): guanine nucleotide-binding protein G(I)/G(S)/G(T) subunit beta-1 [K04536]
* 128015992: guanine nucleotide-binding protein G(I)/G(S)/G(T) subunit beta-1-like [K04536]
* 128019189: guanine nucleotide-binding protein G(I)/G(S)/G(T) subunit beta-1-like [K04536]
* 127958801: guanine nucleotide-binding protein G(I)/G(S)/G(T) subunit beta-2 [K04537]
* 128003781: guanine nucleotide-binding protein G(I)/G(S)/G(T) subunit beta-2-like [K04537]
* 127951374: guanine nucleotide-binding protein subunit beta-4 [K04538]
* gnb4b (127967950): guanine nucleotide binding protein (G protein), beta polypeptide 4b [K04538]
* 128021985: guanine nucleotide-binding protein subunit beta-4-like [K04538]
* 128022647: guanine nucleotide-binding protein subunit beta-4-like [K04538]
* 127933978: guanine nucleotide-binding protein subunit beta-5b [K04539]
* 127944366: guanine nucleotide-binding protein subunit beta-5a [K04539]
* 127947071: guanine nucleotide-binding protein subunit beta-5a-like [K04539]
* 127977628: guanine nucleotide-binding protein subunit beta-5b-like isoform X1 [K04539]
* 128013914: guanine nucleotide-binding protein subunit beta-5a-like [K04539]
* si:ch211-286b5.5 (127949562): guanine nucleotide-binding protein G(I)/G(S)/G(O) subunit gamma-5 [K04542]
* 127950669: guanine nucleotide-binding protein G(I)/G(S)/G(O) subunit gamma-5-like [K04542]
* gng5 (127951219): guanine nucleotide-binding protein G(I)/G(S)/G(O) subunit gamma-5 [K04542]
* si:dkey-204f11.64 (127952936): guanine nucleotide-binding protein G(I)/G(S)/G(O) subunit gamma-10 [K04542]
* 128019433: guanine nucleotide-binding protein G(I)/G(S)/G(O) subunit gamma-5-like [K04542]
* 128025553: guanine nucleotide-binding protein G(I)/G(S)/G(O) subunit gamma-5-like [K04542]
* 127951293: guanine nucleotide-binding protein G(I)/G(S)/G(O) subunit gamma-7 [K04543]
* 128031490: guanine nucleotide-binding protein G(I)/G(S)/G(O) subunit gamma-7 [K04543]
* gng10 (127957032): guanine nucleotide-binding protein G(I)/G(S)/G(O) subunit gamma-10 [K04545]
* 127968727: guanine nucleotide-binding protein G(I)/G(S)/G(O) subunit gamma-T2-like [K04549]
* 127938943: metabotropic glutamate receptor 1-like isoform X1 [K04603]
* 127975768: metabotropic glutamate receptor 1-like isoform X1 [K04603]
* grm1a (127983433): metabotropic glutamate receptor 1 isoform X1 [K04603]
* grm1b (128031792): metabotropic glutamate receptor 1b isoform X1 [K04603]
* 127965895: metabotropic glutamate receptor 5-like [K04604]
* 127972938: metabotropic glutamate receptor 5-like [K04604]
* 128021194: metabotropic glutamate receptor 5-like [K04604]
* grm5b (128029064): metabotropic glutamate receptor 5b [K04604]
* 127959485: metabotropic glutamate receptor 2-like [K04605]
* grm2b (127967848): glutamate receptor, metabotropic 2b isoform X1 [K04605]
* 128015819: metabotropic glutamate receptor 2-like isoform X1 [K04605]
* 128022142: metabotropic glutamate receptor 2-like [K04605]
* 127934237: metabotropic glutamate receptor 3-like isoform X1 [K04606]
* 127977304: metabotropic glutamate receptor 3-like [K04606]
* 127959014: metabotropic glutamate receptor 4-like isoform X1 [K04607]
* 128015889: metabotropic glutamate receptor 4-like isoform X1 [K04607]
* grm6a (127963002): glutamate receptor, metabotropic 6a [K04608]
* 127968401: LOW QUALITY PROTEIN: metabotropic glutamate receptor 6-like [K04608]
* 128018950: metabotropic glutamate receptor 6-like isoform X1 [K04608]
* 128022296: metabotropic glutamate receptor 6-like [K04608]
* 127943174: metabotropic glutamate receptor 7-like isoform X1 [K04609]
* grm7 (127988290): metabotropic glutamate receptor 7 isoform X1 [K04609]
* 127947010: metabotropic glutamate receptor 8-like [K04610]
* 127956924: metabotropic glutamate receptor 8-like [K04610]
* 127978812: metabotropic glutamate receptor 8-like isoform X1 [K04610]
* grm8b (128014226): glutamate receptor, metabotropic 8b [K04610]
* 127935017: gamma-aminobutyric acid type B receptor subunit 2-like [K04615]
* 127935685: gamma-aminobutyric acid type B receptor subunit 1-like isoform X1 [K04615]
* 127973135: gamma-aminobutyric acid type B receptor subunit 1-like [K04615]
* gabbr1b (127979003): gamma-aminobutyric acid type B receptor subunit 1 isoform X1 [K04615]
* 127979746: gamma-aminobutyric acid type B receptor subunit 2-like [K04615]
* 128029546: gamma-aminobutyric acid type B receptor subunit 1-like [K04615]
* 128031046: LOW QUALITY PROTEIN: gamma-aminobutyric acid type B receptor subunit 2 [K04615]
* 127947216: guanine nucleotide-binding protein G(i) subunit alpha-1-like [K04630]
* 127956482: guanine nucleotide-binding protein G(i) subunit alpha-1-like [K04630]
* 127959201: guanine nucleotide-binding protein G(i) subunit alpha-2 [K04630]
* gnai3 (127964082): guanine nucleotide-binding protein G(i) subunit alpha [K04630]
* 127967826: guanine nucleotide-binding protein G(i) subunit alpha-2-like [K04630]
* 127973019: guanine nucleotide-binding protein G(i) subunit alpha-1 [K04630]
* 128014314: guanine nucleotide-binding protein G(i) subunit alpha-1-like [K04630]
* 128015985: guanine nucleotide-binding protein G(i) subunit alpha-2 [K04630]
* 128018643: guanine nucleotide-binding protein G(i) subunit alpha-3-like [K04630]
* 128022163: guanine nucleotide-binding protein G(i) subunit alpha-2-like isoform X1 [K04630]
* 127959119: guanine nucleotide-binding protein G(s) subunit alpha isoform X1 [K04632]
* 128015937: guanine nucleotide-binding protein G(s) subunit alpha-like isoform X1 [K04632]
* 127945935: guanine nucleotide-binding protein G(olf) subunit alpha [K04633]
* 127946379: guanine nucleotide-binding protein G(olf) subunit alpha [K04633]
* gnal2 (128013250): guanine nucleotide-binding protein G(olf) subunit alpha [K04633]
* 127943103: guanine nucleotide-binding protein G(q) subunit alpha-like isoform X1 [K04634]
* gnaq (127957746): guanine nucleotide-binding protein G(q) subunit alpha [K04634]
* 127993703: guanine nucleotide-binding protein G(q) subunit alpha-like [K04634]
* 127937615: guanine nucleotide-binding protein G(q) subunit alpha-like [K04635]
* 127950782: guanine nucleotide-binding protein subunit alpha-11-like [K04635]
* 127987912: guanine nucleotide-binding protein G(q) subunit alpha-like isoform X1 [K04635]
* chrna3 (127933799): nicotinic acetylcholine receptor alpha-3 [K04805]
* 127968396: neuronal acetylcholine receptor subunit alpha-2-like [K04806]
* 127935324: nicotinic acetylcholine receptor alpha-7 [K04809]
* chrna8 (127948663): nicotinic acetylcholine receptor alpha-7 [K04809]
* 127958430: nicotinic acetylcholine receptor alpha-7 [K04809]
* 127962431: nicotinic acetylcholine receptor alpha-7 [K04809]
* 127978789: nicotinic acetylcholine receptor alpha-7 [K04809]
* 128014018: nicotinic acetylcholine receptor alpha-7 [K04809]
* 128016391: nicotinic acetylcholine receptor alpha-7 [K04809]
* 127958191: neuronal acetylcholine receptor subunit beta-2 [K04813]
* 128027482: neuronal acetylcholine receptor subunit beta-2-like isoform X1 [K04813]
* 127977103: neuronal acetylcholine receptor subunit beta-4-like [K04815]
* 127941306: 5-hydroxytryptamine receptor 3A-like [K04819]
* 127942491: 5-hydroxytryptamine receptor 3A-like [K04819]
* 127953026: 5-hydroxytryptamine receptor 3A [K04819]
* slc6a1a (127944695): sodium- and chloride-dependent GABA transporter 1a [K05034]
* slc6a1l (127956435): sodium- and chloride-dependent GABA transporter 1 [K05034]
* slc6a1b (127968062): sodium- and chloride-dependent GABA transporter 1b [K05034]
* 127984408: sodium- and chloride-dependent GABA transporter 1-like [K05034]
* 128011373: sodium- and chloride-dependent GABA transporter 1-like [K05034]
* slc6a2 (127961269): sodium-dependent noradrenaline transporter [K05035]
* 128016866: sodium-dependent noradrenaline transporter-like [K05035]
* slc6a3 (127975437): sodium-dependent dopamine transporter [K05036]
* 127958246: sodium-dependent serotonin transporter-like [K05037]
* 127972704: sodium-dependent serotonin transporter-like [K05037]
* slc6a4b (128013017): solute carrier family 6 member 4b [K05037]
* 128029473: sodium-dependent serotonin transporter-like [K05037]
* slc6a9 (127950960): sodium- and chloride-dependent glycine transporter 1 isoform X1 [K05038]
* 127961400: sodium- and chloride-dependent glycine transporter 2-like [K05038]
* 128017308: LOW QUALITY PROTEIN: sodium- and chloride-dependent glycine transporter 2-like [K05038]
* 128030762: sodium- and chloride-dependent glycine transporter 1-like isoform X1 [K05038]
* slc6a11b (127968061): sodium- and chloride-dependent GABA transporter 3 [K05044]
* 127952594: sodium- and chloride-dependent GABA transporter 3-like [K05045]
* slc6a11a (127959547): solute carrier family 6 member 11a [K05045]
* 127977644: sodium- and chloride-dependent GABA transporter 2-like [K05045]
* 127977645: sodium- and chloride-dependent GABA transporter 2-like [K05045]
* 128015772: sodium- and chloride-dependent GABA transporter 2-like [K05045]
* 128028572: sodium- and chloride-dependent GABA transporter 2-like [K05045]
* 127947223: sodium- and chloride-dependent GABA transporter 2-like [K05046]
* 127956434: sodium- and chloride-dependent GABA transporter 2-like [K05046]
* slc6a22.2 (127959507): solute carrier family 6 member 22, tandem duplicate 2 [K05046]
* 127959508: sodium- and chloride-dependent GABA transporter 2-like [K05046]
* slc6a13 (128014734): sodium- and chloride-dependent GABA transporter 2 isoform X1 [K05046]
* 128015795: sodium- and chloride-dependent GABA transporter 2-like [K05046]
* 128015802: sodium- and chloride-dependent GABA transporter 2-like isoform X1 [K05046]
* gabra6b (127941307): gamma-aminobutyric acid receptor subunit alpha-6 [K05175]
* 127971015: gamma-aminobutyric acid receptor subunit alpha-2-like [K05175]
* 127985358: gamma-aminobutyric acid receptor subunit alpha-1-like isoform X1 [K05175]
* 127985414: gamma-aminobutyric acid receptor subunit alpha-6-like [K05175]
* 128027382: gamma-aminobutyric acid receptor subunit alpha-4-like isoform X1 [K05175]
* 128027686: gamma-aminobutyric acid receptor subunit alpha-6-like [K05175]
* 127971520: gamma-aminobutyric acid receptor subunit beta-2-like isoform X1 [K05181]
* gabrd (127963164): gamma-aminobutyric acid receptor subunit delta [K05184]
* 128026341: gamma-aminobutyric acid receptor subunit gamma-1-like [K05186]
* 128027052: gamma-aminobutyric acid receptor subunit pi-like [K05189]
* 127975809: gamma-aminobutyric acid receptor subunit rho-1-like [K05190]
* glra3 (127949207): glycine receptor subunit alpha-3 isoform X1 [K05195]
* 127941683: glutamate receptor 1-like isoform X1 [K05197]
* 127971786: glutamate receptor 1-like isoform X1 [K05197]
* gria3a (127957536): glutamate receptor 3a isoform X1 [K05199]
* 127974263: glutamate receptor ionotropic, kainate 3-like [K05203]
* 128030870: glutamate receptor ionotropic, kainate 3-like [K05203]
* 128029228: glutamate receptor ionotropic, kainate 4-like [K05204]
* 127942194: glutamate receptor ionotropic, NMDA 1 [K05208]
* grin1b (127957695): glutamate receptor ionotropic, NMDA 1 [K05208]
* grin1a (127986457): glutamate receptor ionotropic, NMDA 1 [K05208]
* 128008819: glutamate receptor ionotropic, NMDA 1 [K05208]
* grin2ab (127948347): glutamate receptor ionotropic, NMDA 2A [K05209]
* 127948641: glutamate receptor ionotropic, NMDA 2A [K05209]
* 127953945: glutamate receptor ionotropic, NMDA 2A [K05209]
* 127985926: glutamate receptor ionotropic, NMDA 2A [K05209]
* 127948330: glutamate receptor ionotropic, NMDA 2B [K05210]
* 127952138: glutamate receptor ionotropic, NMDA 2B [K05210]
* 127956105: glutamate receptor ionotropic, NMDA 2B [K05210]
* grin2bb (128018901): glutamate receptor ionotropic, NMDA 2B [K05210]
* 127941447: glutamate receptor ionotropic, NMDA 2C [K05211]
* 127951765: glutamate receptor ionotropic, NMDA 2C [K05211]
* 127968775: glutamate receptor ionotropic, NMDA 2C [K05211]
* 128025389: glutamate receptor ionotropic, NMDA 2C [K05211]
* 127934915: glutamate receptor ionotropic, NMDA 2D [K05212]
* grin2db (127975414): glutamate receptor ionotropic, NMDA 2D [K05212]
* 127979689: glutamate receptor ionotropic, NMDA 2D [K05212]
* 128030776: glutamate receptor ionotropic, NMDA 2D [K05212]
* 127966797: glutamate receptor ionotropic, NMDA 3A [K05213]
* grin3a (128021677): glutamate receptor ionotropic, NMDA 3A [K05213]
* grin3ba (127950561): glutamate receptor ionotropic, NMDA 3B [K05214]
* grin3bb (127967966): glutamate receptor ionotropic, NMDA 3B [K05214]
* 128022835: glutamate receptor ionotropic, NMDA 3B [K05214]
* 128029051: glutamate receptor ionotropic, NMDA 3B [K05214]
* 127957382: P2X purinoceptor 1 [K05215]
* 128007498: P2X purinoceptor 1 [K05215]
* p2rx2 (127958417): P2X purinoceptor 2 [K05216]
* 127988043: P2X purinoceptor 2 [K05216]
* p2rx3b (127949197): P2X purinoceptor 3 [K05217]
* p2rx3a (127971394): P2X purinoceptor 3 [K05217]
* 128017066: P2X purinoceptor 3 [K05217]
* 127952271: P2X purinoceptor 4 [K05218]
* p2rx4b (127962940): P2X purinoceptor 4 [K05218]
* p2rx4a (127986607): P2X purinoceptor 4 [K05218]
* 127957080: P2X purinoceptor 5 [K05219]
* p2rx8 (127972254): P2X purinoceptor 5 [K05219]
* 128001402: P2X purinoceptor 5 [K05219]
* agrp (127962675): agouti related protein [K05231]
* 127935419: protachykinin-like [K05239]
* 127944991: tachykinin-3-like [K05240]
* slc1a1 (127961667): excitatory amino acid transporter 3 [K05612]
* 128016465: excitatory amino acid transporter 3-like [K05612]
* 127947393: excitatory amino acid transporter 2-like isoform X1 [K05613]
* 127949054: excitatory amino acid transporter 2-like isoform X1 [K05613]
* 127953639: excitatory amino acid transporter 2-like isoform X1 [K05613]
* 127961259: excitatory amino acid transporter 2-like isoform X1 [K05613]
* 128013845: excitatory amino acid transporter 2-like isoform X1 [K05613]
* 128016604: excitatory amino acid transporter 2-like isoform X1 [K05613]
* slc1a3a (127958128): solute carrier family 1 member 3a isoform X1 [K05614]
* 127966517: excitatory amino acid transporter 1-like [K05614]
* 128014835: excitatory amino acid transporter 1-like [K05614]
* 128021003: excitatory amino acid transporter 1-like [K05614]
* slc1a6 (127968477): excitatory amino acid transporter 4 [K05617]
* 127944342: excitatory amino acid transporter 5-like [K05618]
* slc1a7a (127951059): solute carrier family 1 member 7a [K05618]
* 127951297: excitatory amino acid transporter 5-like [K05618]
* slc1a7b (128011150): solute carrier family 1 member 7b [K05618]
* 128022490: excitatory amino acid transporter 5-like [K05618]
* 128025557: excitatory amino acid transporter 5-like [K05618]
* 128031533: excitatory amino acid transporter 5-like [K05618]
* 127933530: D(1)-like dopamine receptor [K05840]
* 127942262: D(1) dopamine receptor-like [K05840]
* 127948693: D(1) dopamine receptor-like [K05840]
* drd7 (127958019): dopamine receptor D7 [K05840]
* drd6b (127969440): D(5)-like dopamine receptor [K05840]
* 127971435: D(1) dopamine receptor-like [K05840]
* 127976571: D(1)-like dopamine receptor [K05840]
* 128009744: D(1) dopamine receptor-like [K05840]
* 128025773: D(5)-like dopamine receptor [K05840]
* drd5a (128027432): D(1B) dopamine receptor [K05840]
* plcb4b (127938266): phosphatidylinositol phospholipase C, beta [K05858; EC 3.1.4.11]
* plcb1l (127938267): phosphatidylinositol phospholipase C, beta [K05858; EC 3.1.4.11]
* plcb3 (127961413): phosphatidylinositol phospholipase C, beta [K05858; EC 3.1.4.11]
* plcb2 (127975794): phosphatidylinositol phospholipase C, beta [K05858; EC 3.1.4.11]
* 127976340: phosphatidylinositol phospholipase C, beta [K05858; EC 3.1.4.11]
* plcb4a (127976341): phosphatidylinositol phospholipase C, beta [K05858; EC 3.1.4.11]
* 127976952: phosphatidylinositol phospholipase C, beta [K05858; EC 3.1.4.11]
* 127983494: phosphatidylinositol phospholipase C, beta [K05858; EC 3.1.4.11]
* 128031331: phosphatidylinositol phospholipase C, beta [K05858; EC 3.1.4.11]
* 128031818: phosphatidylinositol phospholipase C, beta [K05858; EC 3.1.4.11]
* 127935477: guanine nucleotide-binding protein G(I)/G(S)/G(T) subunit beta-3-like [K07825]
* gnb3a (127974438): guanine nucleotide-binding protein G(I)/G(S)/G(T) subunit beta-3a [K07825]
* 127979172: guanine nucleotide-binding protein G(I)/G(S)/G(T) subunit beta-3-like [K07825]
* 128026336: guanine nucleotide-binding protein G(I)/G(S)/G(O) subunit gamma-2 [K07826]
* 127938175: adenylate cyclase 1 [K08041; EC 4.6.1.1]
* adcy1a (127938196): adenylate cyclase 1 [K08041; EC 4.6.1.1]
* 127950468: adenylate cyclase 1 [K08041; EC 4.6.1.1]
* 127983864: adenylate cyclase 1 [K08041; EC 4.6.1.1]
* adcy1b (128022044): adenylate cyclase 1 [K08041; EC 4.6.1.1]
* 127935848: adenylate cyclase 2 [K08042; EC 4.6.1.1]
* adcy2a (127974531): adenylate cyclase 2 [K08042; EC 4.6.1.1]
* adcy2b (127979001): adenylate cyclase 2 [K08042; EC 4.6.1.1]
* 127938084: adenylate cyclase 3 [K08043; EC 4.6.1.1]
* 127974391: adenylate cyclase 3 [K08043; EC 4.6.1.1]
* 127984289: adenylate cyclase 3 [K08043; EC 4.6.1.1]
* adcy3a (128031089): adenylate cyclase 3 [K08043; EC 4.6.1.1]
* 127964859: adenylate cyclase 5 [K08045; EC 4.6.1.1]
* 128020010: adenylate cyclase 5 [K08045; EC 4.6.1.1]
* 127944560: adenylate cyclase 6 [K08046; EC 4.6.1.1]
* 127944783: adenylate cyclase 6 [K08046; EC 4.6.1.1]
* 128011259: adenylate cyclase 6 [K08046; EC 4.6.1.1]
* 128011825: adenylate cyclase 6 [K08046; EC 4.6.1.1]
* adcy7 (127961582): adenylate cyclase 7 [K08047; EC 4.6.1.1]
* 128016846: adenylate cyclase 7 [K08047; EC 4.6.1.1]
* 127934466: adenylate cyclase 8 [K08048; EC 4.6.1.1]
* 127938090: adenylate cyclase 8 [K08048; EC 4.6.1.1]
* adcy8 (127950475): adenylate cyclase 8 [K08048; EC 4.6.1.1]
* 127983755: adenylate cyclase 8 [K08048; EC 4.6.1.1]
* si:ch211-132f19.7 (128031463): adenylate cyclase type 8 [K08048; EC 4.6.1.1]
* 127943078: adenylate cyclase 9 [K08049; EC 4.6.1.1]
* 127953286: adenylate cyclase 9 [K08049; EC 4.6.1.1]
* 127955411: adenylate cyclase 9 [K08049; EC 4.6.1.1]
* adcy9a (127988423): adenylate cyclase 9 [K08049; EC 4.6.1.1]
* 127933195: synaptic vesicular amine transporter-like [K08155]
* 127963281: chromaffin granule amine transporter-like [K08155]
* slc18a2 (127975943): synaptic vesicular amine transporter isoform X1 [K08155]
* 128018022: chromaffin granule amine transporter-like [K08155]
* 127952825: P2Y purinoceptor 11-like [K08387]
* p2ry11 (127953317): P2Y purinoceptor 11 [K08387]
* 127972337: P2Y purinoceptor 13-like [K08388]
* 128028668: P2Y purinoceptor 13-like [K08388]
* 127934713: vesicular glutamate transporter 3-like [K12302]
* 127945840: vesicular glutamate transporter 1-like isoform X1 [K12302]
* slc17a6a (127947130): vesicular glutamate transporter 2.2 [K12302]
* 127948108: vesicular glutamate transporter 1-like [K12302]
* 127951873: vesicular glutamate transporter 1-like [K12302]
* slc17a6b (127961092): vesicular glutamate transporter 2.1 [K12302]
* slc17a8 (127977700): vesicular glutamate transporter 3 [K12302]
* slc17a7b (128013538): vesicular glutamate transporter 1 [K12302]
* 128014360: vesicular glutamate transporter 2.2-like [K12302]
* 128016924: vesicular glutamate transporter 2.1-like [K12302]
* 127944420: solute carrier family 17 member 9-like [K12303]
* slc17a9a (127963524): solute carrier family 17 member 9 isoform X1 [K12303]
* 128011326: solute carrier family 17 member 9-like [K12303]
* 127948319: high affinity choline transporter 1-like [K14387]
* 128016039: high affinity choline transporter 1-like [K14387]
* 128019411: high-affinity choline transporter 1 [K14387]
* slc18a3a (127969938): probable vesicular acetylcholine transporter-A [K14636]
* slc18a3b (128025763): probable vesicular acetylcholine transporter-B [K14636]
* 128026769: probable vesicular acetylcholine transporter-A [K14636]
* si:dkey-126h10.1 (127938179): vesicular inhibitory amino acid transporter [K15015]
* slc32a1 (127959606): vesicular inhibitory amino acid transporter [K15015]
* 128016083: vesicular inhibitory amino acid transporter-like [K15015]
* 127944914: proenkephalin-B-like [K15840]
* pdyn (128011946): proenkephalin-B [K15840]
* penka (127950618): proenkephalin a [K18832]
* penkb (127962461): proenkephalin b [K18832]
* 128021603: proenkephalin-A-like [K18832]
* prkcba (127948834): classical protein kinase C beta type [K19662; EC 2.7.11.13]
* 127950904: classical protein kinase C beta type [K19662; EC 2.7.11.13]
* 127952901: classical protein kinase C beta type [K19662; EC 2.7.11.13]
* 127985525: classical protein kinase C beta type [K19662; EC 2.7.11.13]
* prkcg (127974293): classical protein kinase C gamma type [K19663; EC 2.7.11.13]
* 128029992: classical protein kinase C gamma type [K19663; EC 2.7.11.13]

This pathway is Neuroactive ligand signaling - Carassius gibelio (silver crucian carp).
KEGG pathway cgib04082
